# Redox homeostasis > glutathione-based redox regulation > glutathione S-transferase activities > class zeta glutathione S-transferase

Organism: Oryza sativa Kitaake
Source: MapMan bin assignment (PLAZA 5.0)

Genes assigned to this bin (4):
OsKitaake02g211700 OsKitaake11g089000 OsKitaake12g070100 OsKitaake12g070200

Identifier: 10.3.3.1
Parent bin: Redox homeostasis > glutathione-based redox regulation > glutathione S-transferase activities
